Peptidoglycan recycling in Thetidibacter halocola

Class: Cell wall biogenesis. Proteins placed by automatic annotation (unreviewed entries).

Member: anhydro-N-acetylmuramic acid kinase (EC 2.7.1.170). Genes: anmK (KB874_05650, A0A8J7WEH1)
  1,6-anhydro-N-acetyl-beta-muramate + ATP + H2O = N-acetyl-D-muramate 6-phosphate + ADP + H(+) [RHEA:24952]
